Lipoprotein biosynthesis (signal peptide cleavage) in Vagococcus silagei

Class: Protein modification. Proteins placed by automatic annotation (unreviewed entries).

Other members. Genes: lspA (ESZ54_12340, A0A4S3B670)
